MapMan bin: Photosynthesis > photophosphorylation > Cytb6/f to PS-I electron carriers > plastocyanin copper-protein (PetE)
Species: Zea mays
Database: MapMan bin assignment (PLAZA 5.0)
Identifier: 1.1.3.1
Parent bin: Photosynthesis > photophosphorylation > Cytb6/f to PS-I electron carriers

Genes assigned to this bin (2):
- LOC100192779 (Plastocyanin major isoform chloroplastic)
- LOC103629356 (plastocyanin, chloroplastic)
